# Solute transport > carrier-mediated transport > VIT family > metal cation transporter (MEB)

Organism: Triticum aestivum
Source: MapMan bin assignment (PLAZA 5.0)

Genes assigned to this bin (12):
TraesCS4A03G0319600 LOC123169177 LOC123088409 LOC123169593 TraesCS6B03G1064800 LOC123147120 TraesCS7A03G0066400 TraesCS7B03G0567500 LOC123083441 LOC123165319 LOC123147992 LOC123088410

Identifier: 24.2.12.2
Parent bin: Solute transport > carrier-mediated transport > VIT family
